Response to submergence

Organism: Panicum hallii ("FIL2")
Source: Plant Reactome R-PHA-9030860; GO: response to water (GO:0009415)

Inferred computationally, by protein orthology, from the curated rice pathway; names of forms and residue numbers follow that pathway's proteins.

Part of: Responses to stimuli: abiotic stimuli and stresses
Sub-pathways:
- Underwater shoot and internode elongation

Members (sub-pathways included) (1): GQ55_6G248800